Sesquiterpenoid and triterpenoid biosynthesis - Paenibacillus aurantius
KEGG pathway paun00909
Organism: Paenibacillus aurantius (Prokaryotes > Bacteria > Bacilli > Paenibacillus)
The steps and any description are KEGG's general ones. This genome's genes are matched to them by orthology.
Class: Metabolism > Metabolism of terpenoids and polyketides

Reactions:
  trans,trans-Farnesyl diphosphate => Presqualene diphosphate. 2 trans,trans-Farnesyl diphosphate <=> Diphosphate + Presqualene diphosphate (R00702, EC 2.5.1.21). Catalysed by farnesyl-diphosphate farnesyltransferase: MJA45_15545.
  Presqualene diphosphate => Squalene. Presqualene diphosphate + NADPH + H+ <=> Diphosphate + Squalene + NADP+ (R02872, EC 2.5.1.21). Catalysed by farnesyl-diphosphate farnesyltransferase: MJA45_15545.
